Organism: Fusarium sarcochroum. Proteins placed by automatic annotation (unreviewed entries).

Sub-pathway: isopentenyl diphosphate from (R)-mevalonate
Step 1 of 3: mevalonate kinase (EC 2.7.1.36). Genes: FSARC_2889 (A0A8H4U572)
  (R)-mevalonate + ATP = (R)-5-phosphomevalonate + ADP + H(+) [RHEA:17065]
Step 2 of 3: phosphomevalonate kinase (EC 2.7.4.2). Genes: FSARC_813 (A0A8H4XFX7)
  (R)-5-phosphomevalonate + ATP = (R)-5-diphosphomevalonate + ADP [RHEA:16341]
Step 3 of 3: diphosphomevalonate decarboxylase (EC 4.1.1.33). Genes: FSARC_6164 (A0A8H4TY20)
  (R)-5-diphosphomevalonate + ATP = isopentenyl diphosphate + ADP + CO2 + phosphate [RHEA:23732]

Not placed at a step:
Other members. Genes: FSARC_13900 (A0A8H4SXX7), FSARC_9477 (A0A8H4X5A9)

Pathway: isopentenyl diphosphate biosynthesis via mevalonate pathway (isoprenoid biosynthesis) in Fusarium sarcochroum.
